Organism: Kroppenstedtia eburnea DSM 45196, genome GCF_013282215.1 (Bacilli); 1 of 9 orthologous groups of one pathway present.

- LpxA, Acyl-[acyl carrier protein]--UDP-N-acetylglucosamine O-acyltransferase (COG1043; EC 2.3.1.129): GXN75_RS16745 (WP_076523783.1, 246 aa)
Not found in this genome: LpxC (COG0774), LpxD (COG1044), LpxB (COG0763), LpxK (COG1663), KdsA (COG2877), KdsB (COG1212), KdtA (COG1519), LpxP (COG1560)

Pathway or system: Lipid A biosynthesis.
